MapMan bin: Lipid metabolism > sphingolipid biosynthesis > sphingoid long-chain base phosphate phosphatase
Species: Secale cereale
Database: MapMan bin assignment (PLAZA 5.0)
Identifier: 5.4.9
Parent bin: Lipid metabolism > sphingolipid biosynthesis

Genes assigned to this bin (1):
- GWHGASIY029231
